Ribosome - Desulfonema magnum
KEGG pathway dmm03010
Organism: Desulfonema magnum (Prokaryotes > Bacteria > Thermodesulfobacteriota > Desulfonema)
Genes are placed on KEGG's reference pathway by orthology. The organism may not use every step.
Class: Genetic Information Processing > Translation

## Genes
dnm_092935: 16S ribosomal RNA [K01977]
dnm_092920: 23S ribosomal RNA [K01980]
dnm_092915: 5S ribosomal RNA [K01985]
rpsA (dnm_051890): 30S ribosomal protein S1 [K02945]
dnm_076230: 30S ribosomal protein S1 [K02945]
rpsB (dnm_050080): 30S ribosomal protein S2 [K02967]
rpsC (dnm_013830): 30S ribosomal protein S3 [K02982]
rpsD (dnm_014040): 30S ribosomal protein S4 [K02986]
rpsE (dnm_013950): 30S ribosomal protein S5 [K02988]
rpsF (dnm_028670): 30S ribosomal protein S6 [K02990]
rpsG (dnm_013730): 30S ribosomal protein S7 [K02992]
rpsH (dnm_013920): 30S ribosomal protein S8 [K02994]
rpsI (dnm_079580): 30S ribosomal protein S9 [K02996]
rpsJ (dnm_013750): 30S ribosomal protein S10 [K02946]
rpsK (dnm_014020): 30S ribosomal protein S11 [K02948]
rpsL (dnm_013720): 30S ribosomal protein S12 [K02950]
rpsM (dnm_014010): 30S ribosomal protein S13 [K02952]
rpsZ (dnm_013910): 30S ribosomal protein S14 [K02954]
rpsO (dnm_094940): 30S ribosomal protein S15 [K02956]
rpsP (dnm_033890): 30S ribosomal protein S16 [K02959]
rpsQ (dnm_013860): 30S ribosomal protein S17 [K02961]
rpsR (dnm_028660): 30S ribosomal protein S18 [K02963]
rpsS (dnm_013810): 30S ribosomal protein S19 [K02965]
rpsT (dnm_052190): 30S ribosomal protein S20 [K02968]
dnm_032730: Putative 30S ribosomal protein S21, RpsU-like [K02970]
rplA (dnm_013670): 50S ribosomal protein L1 [K02863]
rplB (dnm_013790): 50S ribosomal protein L2 [K02886]
rplC (dnm_013760): 50S ribosomal protein L3 [K02906]
rplD (dnm_013770): 50S ribosomal protein L4 [K02926]
rplE (dnm_013900): 50S ribosomal protein L5 [K02931]
rplF (dnm_013930): 50S ribosomal protein L6 [K02933]
rplI (dnm_028640): 50S ribosomal protein L9 [K02939]
dnm_077330: Uncharacterized protein [K02939]
rplJ (dnm_013680): 50S ribosomal protein L10 [K02864]
rplK (dnm_013660): 50S ribosomal protein L11 [K02867]
rplL (dnm_013690): 50S ribosomal protein L7/L12 [K02935]
dnm_022060: Uncharacterized protein [K02935]
rplM (dnm_079590): 50S ribosomal protein L13 [K02871]
rplN (dnm_013870): 50S ribosomal protein L14 [K02874]
rplO (dnm_013970): 50S ribosomal protein L15 [K02876]
rplP (dnm_013840): 50S ribosomal protein L16 [K02878]
rplQ (dnm_014070): 50S ribosomal protein L17 [K02879]
rplR (dnm_013940): 50S ribosomal protein L18 [K02881]
rplS (dnm_033940): 50S ribosomal protein L19 [K02884]
rplT (dnm_076570): 50S ribosomal protein L20 [K02887]
rplU (dnm_076080): 50S ribosomal protein L21 [K02888]
rplV (dnm_013820): 50S ribosomal protein L22 [K02890]
rplW (dnm_013780): 50S ribosomal protein L23 [K02892]
rplX (dnm_013880): 50S ribosomal protein L24 [K02895]
rplY (dnm_078720): 50S ribosomal protein L25 [K02897]
rpmA (dnm_076090): 50S ribosomal protein L27 [K02899]
rpmB (dnm_005210): 50S ribosomal protein L28 [K02902]
rpmC (dnm_013850): 50S ribosomal protein L29 [K02904]
rpmD (dnm_013960): 50S ribosomal protein L30 [K02907]
rpmE (dnm_050280): 50S ribosomal protein L31 [K02909]
rpmF (dnm_091080): 50S ribosomal protein L32 [K02911]
rpmG (dnm_013620): 50S ribosomal protein L33 [K02913]
dnm_088280: 50S ribosomal protein domain-containing protein [K02914]
rpmI (dnm_076580): 50S ribosomal protein L35 [K02916]
